MapMan bin: Carbohydrate metabolism > sorbitol metabolism > sorbitol dehydrogenase
Species: Arabidopsis thaliana
Database: MapMan bin assignment (Mercator4 X4, Ensembl Plants 39)
Identifier: 3.5.1
Parent bin: Carbohydrate metabolism > sorbitol metabolism

Genes assigned to this bin (1):
- AT5G51970 (GroES-like zinc-binding alcohol dehydrogenase family protein)
